Organism: Pseudomonas protegens CHA0. Proteins placed by automatic annotation (unreviewed entries).

Sub-pathway: protoheme from protoporphyrin-IX
Step 1 of 1: protoporphyrin ferrochelatase (EC 4.98.1.1); coproporphyrin ferrochelatase (EC 4.99.1.9). Genes: hemH (PFLCHA0_c51010, A0A2C9ET59)
  heme b + 2 H(+) = protoporphyrin IX + Fe(2+) [RHEA:22584]
  Fe-coproporphyrin III + 2 H(+) = coproporphyrin III + Fe(2+) [RHEA:49572]

Not placed at a step:
Other members. Genes: hemY (PFLCHA0_c59580, A0A2C9EVH4)

Pathway: protoheme biosynthesis (porphyrin-containing compound metabolism) in Pseudomonas protegens CHA0.
